# Ether lipid metabolism - Teleopsis dalmanni (Malaysian stalk-eyed fly)
KEGG pathway tda00565
Organism: Teleopsis dalmanni (Malaysian stalk-eyed fly) (Eukaryotes > Animals > Insects > Diptera)
The steps and any description are KEGG's general ones. This genome's genes are matched to them by orthology.
Class: Metabolism > Lipid metabolism

Reactions
* 1-(1-Alkenyl)-sn-glycero-3-phosphocholine => sn-Glycero-3-phosphocholine. 1-(1-Alkenyl)-sn-glycero-3-phosphocholine + H2O <=> Aldehyde + sn-Glycero-3-phosphocholine (R02745, EC 3.3.2.2). Catalysed by alkenylglycerophosphocholine hydrolase: 119682713.
* sn-Glycero-3-phosphoethanolamine => 1-(1-Alkenyl)-sn-glycero-3-phosphoethanolamine. 1-(1-Alkenyl)-sn-glycero-3-phosphoethanolamine + H2O <=> Aldehyde + sn-Glycero-3-phosphoethanolamine (R03415, EC 3.3.2.2). Catalysed by alkenylglycerophosphocholine hydrolase: 119682713.
* O-1-Alk-1-enyl-2-acyl-sn-glycero-3-phosphoethanolamine => 1-(1-Alkenyl)-sn-glycero-3-phosphoethanolamine. O-1-Alk-1-enyl-2-acyl-sn-glycero-3-phosphoethanolamine + H2O <=> 1-(1-Alkenyl)-sn-glycero-3-phosphoethanolamine + Carboxylate (R07379, EC 3.1.1.4). Catalysed by secretory phospholipase A2: 119667001, 119670127, GXIVsPLA2 (119672730), sPLA2 (119679910), 119680009; calcium-independent phospholipase A2: 119664171, iPLA2-VIA (119668293).
* O-1-Alk-1-enyl-2-acyl-sn-glycero-3-phosphoethanolamine <=> 1-Alkenyl-2-acylglycerol. O-1-Alk-1-enyl-2-acyl-sn-glycero-3-phosphoethanolamine + CMP <=> 1-Alkenyl-2-acylglycerol + CDP-ethanolamine (R07384, EC 2.7.8.1). Catalysed by ethanolaminephosphotransferase: 119677630, bbc (119679147), 119688976, 119689138.
* O-1-Alk-1-enyl-2-acyl-sn-glycero-3-phosphoethanolamine => 2-Acyl-1-(1-alkenyl)-sn-glycero-3-phosphate. O-1-Alk-1-enyl-2-acyl-sn-glycero-3-phosphoethanolamine + H2O <=> 2-Acyl-1-(1-alkenyl)-sn-glycero-3-phosphate + Ethanolamine (R07385, EC 3.1.4.4). Catalysed by phospholipase D1/2: Pld (119677760).
* 2-Acetyl-1-alkyl-sn-glycero-3-phosphocholine => 1-Organyl-2-lyso-sn-glycero-3-phosphocholine. 2-Acetyl-1-alkyl-sn-glycero-3-phosphocholine + H2O <=> 1-Organyl-2-lyso-sn-glycero-3-phosphocholine + Acetate (R04452, EC 3.1.1.47). Catalysed by platelet-activating factor acetylhydrolase IB subunit alpha: Lis-1 (119679921); platelet-activating factor acetylhydrolase IB subunit beta/gamma: Paf-AHalpha (119670279).
* 1-Organyl-2-lyso-sn-glycero-3-phosphocholine => 2-Acetyl-1-alkyl-sn-glycero-3-phosphocholine. Acetyl-CoA + 1-Organyl-2-lyso-sn-glycero-3-phosphocholine <=> CoA + 2-Acetyl-1-alkyl-sn-glycero-3-phosphocholine (R03437, EC 2.3.1.67). Catalysed by lysophosphatidylcholine acyltransferase / lyso-PAF acetyltransferase: LPCAT (119670690).
* 1-Organyl-2-lyso-sn-glycero-3-phosphocholine => 1-Radyl-2-acyl-sn-glycero-3-phosphocholine. Acyl-CoA + 1-Organyl-2-lyso-sn-glycero-3-phosphocholine <=> CoA + 1-Radyl-2-acyl-sn-glycero-3-phosphocholine (R03438, EC 2.3.1.23). Catalysed by lysophosphatidylcholine acyltransferase / lyso-PAF acetyltransferase: LPCAT.
* 1-Radyl-2-acyl-sn-glycero-3-phosphocholine => 1-Organyl-2-lyso-sn-glycero-3-phosphocholine. 1-Radyl-2-acyl-sn-glycero-3-phosphocholine + H2O <=> 1-Organyl-2-lyso-sn-glycero-3-phosphocholine + Carboxylate (R07387, EC 3.1.1.4). Catalysed by secretory phospholipase A2: 119667001, 119670127, GXIVsPLA2, sPLA2, 119680009; calcium-independent phospholipase A2: 119664171, iPLA2-VIA.
* 2-Acyl-1-alkyl-sn-glycero-3-phosphate => 1-Alkyl-2-acylglycerol. 2-Acyl-1-alkyl-sn-glycero-3-phosphate + H2O <=> 1-Alkyl-2-acylglycerol + Orthophosphate (R04162, EC 3.1.3.4). Catalysed by phospholipid phosphatase: 119666374, 119668668, 119668669, 119668670, 119668671, 119678282, 119678284, 119681876, 119686115.
* 1-Alkyl-2-acylglycerol => 1-Alkyl-2-acylglycerophosphoethanolamine. CDP-ethanolamine + 1-Alkyl-2-acylglycerol <=> CMP + 1-Alkyl-2-acylglycerophosphoethanolamine (R06364, EC 2.7.8.1). Catalysed by ethanolaminephosphotransferase: 119677630, bbc, 119688976, 119689138.
* 1-Alkyl-2-acylglycerophosphoethanolamine => O-1-Alk-1-enyl-2-acyl-sn-glycero-3-phosphoethanolamine. 1-Alkyl-2-acylglycerophosphoethanolamine + 2 Ferrocytochrome b5 + Oxygen + 2 H+ <=> O-1-Alk-1-enyl-2-acyl-sn-glycero-3-phosphoethanolamine + 2 Ferricytochrome b5 + 2 H2O (R04571, EC 1.14.19.77). Catalysed by plasmanylethanolamine desaturase: Kua (119687615).
* Acylglycerone phosphate => O-Alkylglycerone phosphate. Acylglycerone phosphate + Long-chain alcohol <=> O-Alkylglycerone phosphate + Long-chain acid anion (R04311, EC 2.5.1.26). Catalysed by alkyldihydroxyacetonephosphate synthase: Agps (119681561).
